D-ribose degradation in Francisella uliginis

Class: Carbohydrate metabolism. Proteins placed by automatic annotation (unreviewed entries).

Sub-pathway: D-ribose 5-phosphate from beta-D-ribopyranose
Step 2 of 2: ribokinase (EC 2.7.1.15). Genes: rbsK (F7310_10235, A0A1L4BV44)
  D-ribose + ATP = D-ribose 5-phosphate + ADP + H(+) [RHEA:13697]
